Organism: Mus musculus
Source: Rat Genome Database disease ontology annotations
Evidence codes: ISO sequence orthology

Genes annotated directly (1):
- Ascc3 (activating signal cointegrator 1 complex subunit 3): ISO from OMIM; ISO from ClinVar PMID:25741868

Disease: autosomal recessive intellectual developmental disorder 81
An autosomal recessive intellectual developmental disorder that is characterized by a variable neurobehavioral and neuromuscular phenotype and that has material basis in homozygous or compound heterozygous mutation in the ASCC3 gene on chromosome 6q16.3.
Identifier: DOID:0061386
Synonyms: ASCC3-associated disorder; MRT81
Parent terms: is a autosomal recessive intellectual developmental disorder
